Phenylalanine metabolism in Mycoplasmopsis californica
Subsystem of KBase model GCF_000695835.1, a genome-scale metabolic model of Mycoplasmopsis californica. It holds 4 reactions.
The model file names no subsystems; reactions are grouped by the subsystem or pathway that their identifiers have in BiGG, VMH, KEGG or MetaCyc, so a group may be only a fragment of its pathway.

1. 4-hydroxy-2-oxopentanoate pyruvate-lyase (acetaldehyde-forming) (rxn00540_c0), EC 4.1.3.39
   Pyruvate + Acetaldehyde => 4-Hydroxy-2-oxovalerate  (cytosol)

2. 2-oxopent-4-enoate hydratase (rxn01893_c0), EC 4.2.1.80
   4-Hydroxy-2-oxovalerate => H2O + Oxopent-4-enoate  (cytosol)

3. rxn00970 (rxn00970_c0)
   NADH + Acetate + 2 H+ + 4-Hydroxybenzoate => 2 H2O + NAD + 4-Coumarate  (cytosol)

4. L-phenylalanine ammonia-lyase (trans-cinnamate-forming) (rxn00495_c0), EC 4.3.1.24, 4.3.1.25, 4.3.1.5
   NH3 + (E)-Cinnamate => L-Phenylalanine  (cytosol)